(R)-pantothenate biosynthesis in Massilia oculi

Class: Cofactor biosynthesis. Proteins placed by automatic annotation (unreviewed entries).

Sub-pathway: (R)-pantoate from 3-methyl-2-oxobutanoate
Step 1 of 2: 3-methyl-2-oxobutanoate hydroxymethyltransferase (EC 2.1.2.11). Genes: panB (DIR46_16025, A0A2S2DKE7)
  (6R)-5,10-methylene-5,6,7,8-tetrahydrofolate + 3-methyl-2-oxobutanoate + H2O = 2-dehydropantoate + (6S)-5,6,7,8-tetrahydrofolate [RHEA:11824]
Step 2 of 2: 2-dehydropantoate 2-reductase (EC 1.1.1.169). Genes: DIR46_05930 (A0A2S2DF70)
  (R)-pantoate + NADP(+) = 2-dehydropantoate + NADPH + H(+) [RHEA:16233]

Sub-pathway: (R)-pantothenate from (R)-pantoate and beta-alanine
Step 1 of 1: pantoate--beta-alanine ligase (AMP-forming) (EC 6.3.2.1). Genes: panC (DIR46_22225, A0A2S2DPX8)
  (R)-pantoate + beta-alanine + ATP = (R)-pantothenate + AMP + diphosphate + H(+) [RHEA:10912]
